Protein lipoylation via endogenous pathway in Corynebacterium alimapuense

Class: Protein modification. Proteins placed by automatic annotation (unreviewed entries).

Sub-pathway: protein N(6)-(lipoyl)lysine from octanoyl-[acyl-carrier-protein]
Step 1 of 2: lipoyl(octanoyl) transferase (EC 2.3.1.181). Genes: lipB (C5L39_04030, A0A3M8K8G4)
  octanoyl-[ACP] + L-lysyl-[protein] = N(6)-octanoyl-L-lysyl-[protein] + holo-[ACP] + H(+) [RHEA:17665]
Step 2 of 2: lipoyl synthase (EC 2.8.1.8). Genes: lipA (C5L39_04035, A0A3M8KAP6)
  [[Fe-S] cluster scaffold protein carrying a second [4Fe-4S](2+) cluster] + N(6)-octanoyl-L-lysyl-[protein] + 2 oxidized [2Fe-2S]-[ferredoxin] + 2 S-adenosyl-L-methionine + 4 H(+) = [[Fe-S] cluster scaffold protein] + N(6)-[(R)-dihydrolipoyl]-L-lysyl-[protein] + 4 Fe(3+) + 2 hydrogen sulfide + 2 5'-deoxyadenosine + 2 L-methionine + 2 reduced [2Fe-2S]-[ferredoxin] [RHEA:16585]
